Organism: Zea mays CML103
Source: MaizeGDB_E2P2_CML103 E2P2 pathway table (computationally predicted pathway/genome database)

Steps:
1. an oxidized thioredoxin + NADPH + H+ => a reduced thioredoxin + NADP+ (EC 1.8.1.9)
   enzyme: thioredoxin-disulfide reductase (NADPH), encoded by Zm00021ab004420, Zm00021ab038680, Zm00021ab064960, Zm00021ab078290, Zm00021ab085180, Zm00021ab105960, Zm00021ab133010, Zm00021ab133020, Zm00021ab177620, Zm00021ab204600, Zm00021ab213560, Zm00021ab245480, Zm00021ab250730, Zm00021ab252320, Zm00021ab256120, Zm00021ab262900, Zm00021ab285660, Zm00021ab304590, Zm00021ab335460, Zm00021ab395390, Zm00021ab432560
   follows step 2
2. a reduced thioredoxin + an oxidized electron carrier => an oxidized thioredoxin + a reduced two electron carrier
   no enzyme is linked to this step in the database

Genes (21): Zm00021ab004420, Zm00021ab038680, Zm00021ab064960, Zm00021ab078290, Zm00021ab085180, Zm00021ab105960, Zm00021ab133010, Zm00021ab133020, Zm00021ab177620, Zm00021ab204600, Zm00021ab213560, Zm00021ab245480, Zm00021ab250730, Zm00021ab252320, Zm00021ab256120, Zm00021ab262900, Zm00021ab285660, Zm00021ab304590, Zm00021ab335460, Zm00021ab395390, Zm00021ab432560

This is the pathway thioredoxin pathway

Identifier: THIOREDOX-PWY
Pathway class: Reductant Biosynthesis
Evidence in the reference record: experimental

Summary (from the reference record of this pathway):
General background: Thioredoxins are ubiquitous small proteins, i.e. thiol:disulfide oxidoreductases, which contain a reactive disulfide bridge. Therefore reduced thioredoxins have the ability to regulate a vast number of physiological functions by reducing disulfide bridges on target proteins. The so oxidized thiredoxins are then reduced back by thioredoxin reductases; the cyclic process referred to as thioredoxin system [PMID 15012197]. Thioredoxins are found in different cellular components such as cytosol (TRXh), mitochondria and chloroplasts (TRXm, f, x and y). Those thioredoxins are reduced by different electron donor systems; the chloroplastic thioredoxins using ferredoxin and the cytosolic/mitochondrial thioredoxins NADPH as electron source [PMID 15642341]. About the pathway: Two genes (NTRA, NTRB) encoding cytosolic and mitochondrial isoforms of thioredoxin disulfide reductase have been identified and partially characterized in Arabidopsis thaliana [PMID 8308900]. Using knock-out mutants of Arabidopsis the two genes have been shown to both express two splice variants each, encoding for cytosolic and mitochondrial isoforms. The results indicate that NTRA codes mainly for the cytosolic isoform and NTRB represents the major mitochondrial form [PMID 8308900] [PMID 15642341]. Recently a third isoform NTRC has been identified in rice which counterpart in Arabidopsis thaliana appears to be involved in plant protection against oxidative stress [PMID 15292215].
